Thiamine diphosphate biosynthesis in Micromonospora polyrhachis

Class: Cofactor biosynthesis. Proteins placed by automatic annotation (unreviewed entries).

Sub-pathway: 4-amino-2-methyl-5-diphosphomethylpyrimidine from 5-amino-1-(5-phospho-D-ribosyl)imidazole
Step 2 of 3: hydroxymethylpyrimidine kinase (EC 2.7.1.49); phosphooxymethylpyrimidine kinase (EC 2.7.4.7). Genes: FHR38_001942 (A0A7W7SNU2)
  4-amino-5-hydroxymethyl-2-methylpyrimidine + ATP = 4-amino-2-methyl-5-(phosphooxymethyl)pyrimidine + ADP + H(+) [RHEA:23096]
  4-amino-2-methyl-5-(phosphooxymethyl)pyrimidine + ATP = 4-amino-2-methyl-5-(diphosphooxymethyl)pyrimidine + ADP [RHEA:19893]

Sub-pathway: thiamine phosphate from 4-amino-2-methyl-5-diphosphomethylpyrimidine and 4-methyl-5-(2-phosphoethyl)-thiazole
Step 1 of 1: thiamine phosphate synthase (EC 2.5.1.3). Genes: thiE (FHR38_001947, A0A7W7SNU5)
  2-[(2R,5Z)-2-carboxy-4-methylthiazol-5(2H)-ylidene]ethyl phosphate + 4-amino-2-methyl-5-(diphosphooxymethyl)pyrimidine + 2 H(+) = thiamine phosphate + CO2 + diphosphate [RHEA:47844]
  2-(2-carboxy-4-methylthiazol-5-yl)ethyl phosphate + 4-amino-2-methyl-5-(diphosphooxymethyl)pyrimidine + 2 H(+) = thiamine phosphate + CO2 + diphosphate [RHEA:47848]
  4-methyl-5-(2-phosphooxyethyl)-thiazole + 4-amino-2-methyl-5-(diphosphooxymethyl)pyrimidine + H(+) = thiamine phosphate + diphosphate [RHEA:22328]

Sub-pathway: thiamine diphosphate from thiamine phosphate
Step 1 of 1: thiamine-phosphate kinase (EC 2.7.4.16). Genes: thiL (FHR38_001280, A0A7W7SMJ8)
  thiamine phosphate + ATP = thiamine diphosphate + ADP [RHEA:15913]

Not placed at a step:
Member: glycine oxidase (EC 1.4.3.19). Genes: FHR38_001946 (A0A7W7SNW5)
  glycine + O2 + H2O = glyoxylate + H2O2 + NH4(+) [RHEA:11532]
Member: phosphomethylpyrimidine synthase (EC 4.1.99.17). Genes: thiC (FHR38_001941, A0A7W7SNT7)
  5-amino-1-(5-phospho-beta-D-ribosyl)imidazole + S-adenosyl-L-methionine = 4-amino-2-methyl-5-(phosphooxymethyl)pyrimidine + CO + 5'-deoxyadenosine + formate + L-methionine + 3 H(+) [RHEA:24840]
Member: thiazole synthase (EC 2.8.1.10). Genes: thiG (FHR38_001944, A0A7W7SPJ7)
  [ThiS sulfur-carrier protein]-C-terminal-Gly-aminoethanethioate + 2-iminoacetate + 1-deoxy-D-xylulose 5-phosphate = [ThiS sulfur-carrier protein]-C-terminal Gly-Gly + 2-[(2R,5Z)-2-carboxy-4-methylthiazol-5(2H)-ylidene]ethyl phosphate + 2 H2O + H(+) [RHEA:26297]
